16bestgem Fistulifera solaris: Arg/N-end rule pathway (eukaryotic)
Organism: Fistulifera solaris
14 reactions and 30 genes.

reaction | equation | compartment | EC | gene rule | PMID
RXN-17850 | an N-terminal-L-methionyl-L-asparaginyl-[protein] + acetyl-CoA → an N-terminal-Nα-acetyl-L-methionyl-L-asparaginyl-[protein] + coenzyme A + H+ | cytosol | - | FisN_8Lh138 and FisN_8Hh138 | -
acylaminoacyl-peptidase | an N-terminal-Nα-acetyl-L-methionyl-L-asparaginyl-[protein] + H2O → an N-terminal L-asparaginyl-[protein] + N-acetyl-L-methionine | cytosol | - | FisN_1Lh690 and FisN_1Hh690 | -
protein N-terminal asparagine amidohydrolase | an N-terminal L-asparaginyl-[protein] + H2O → an N-terminal L-aspartyl-[protein] + ammonium | cytosol | - | FisN_17Hh038 and FisN_17Lh038 | -
arginyl-tRNA---protein transferase | an L-arginyl-[tRNAArg] + an N-terminal L-aspartyl-[protein] → a tRNAArg + an N-terminal L-arginiyl-L-aspartyl-[protein] + H+ | cytosol | - | (FisN_1Lu513) or (FisN_11Hh102 and FisN_11Lh102) | -
RXN-17851 | an N-terminal-L-methionyl-L-glutaminyl-[protein] + acetyl-CoA → an N-terminal Nα-acetyl-L-methionyl-L-glutaminyl-[protein] + coenzyme A + H+ | cytosol | - | FisN_8Lh138 and FisN_8Hh138 | -
acylaminoacyl-peptidase | an N-terminal Nα-acetyl-L-methionyl-L-glutaminyl-[protein] + H2O → an N-terminal L-glutaminyl-[protein] + N-acetyl-L-methionine | cytosol | - | FisN_1Lh690 and FisN_1Hh690 | -
RXN-17879 | an N-terminal L-glutaminyl-[protein] + H2O → an N-terminal L-glutamyl-[protein] + ammonium | cytosol | - | FisN_11Hh180 and FisN_11Lh180 | -
arginyl-tRNA---protein transferase | an L-arginyl-[tRNAArg] + an N-terminal L-glutamyl-[protein] → a tRNAArg + an N-terminal L-arginiyl-L-glutamyl-[protein] + H+ | cytosol | - | (FisN_1Lu513) or (FisN_11Hh102 and FisN_11Lh102) | -
methionyl aminopeptidase | an N-terminal-L-methionyl-L-cysteinyl-[protein] + H2O → an N-terminal L-cysteinyl-[protein] + L-methionine | cytosol | - | (FisN_2Hh129 and FisN_2Lh129) or (FisN_3Lh028 and FisN_3Hh028) or (FisN_15Hh292 and FisN_15Hu293 and FisN_15Lh292) or (FisN_15Lh021 and FisN_15Hh021) or (FisN_9Lh051 and FisN_9Hh051) or (FisN_4Hh072 and FisN_4Lh072) or (FisN_3Hh539 and FisN_3Lh539) or (FisN_1Lh638 and FisN_1Hh638) or (FisN_13Hh194 and FisN_13Lh194) or (FisN_9Lh051 and FisN_15Lh021 and FisN_15Hh021 and FisN_9Hh051) | -
RXN-17881 | an N-terminal L-cysteinyl-[protein] + hydrogen peroxide → H2O + an N-terminal 3-sulfeno-L-alanyl-[protein] | cytosol | - | - | -
RXN-17882 | an N-terminal 3-sulfeno-L-alanyl-[protein] + hydrogen peroxide → an N-terminal 3-sulfino-L-alanyl-[protein] + H2O | cytosol | - | - | -
RXN-17883 | an N-terminal 3-sulfino-L-alanyl-[protein] + hydrogen peroxide → an N-terminal 3-sulfo-L-alanyl-[protein] + H2O + H+ | cytosol | - | - | -
arginyl-tRNA---protein transferase | an L-arginyl-[tRNAArg] + an N-terminal 3-sulfo-L-alanyl-[protein] → a tRNAArg + an N-terminal L-arginiyl-3-sulfo-L-alanyl-[protein] + H+ | cytosol | - | (FisN_11Hh102 and FisN_11Lh102) or (FisN_1Lu513) | -
arginyl-tRNA---protein transferase | an L-arginyl-[tRNAArg] + an N-terminal 3-sulfino-L-alanyl-[protein] → a tRNAArg + an N-terminal L-arginiyl-3-sulfino-L-alanyl-[protein] + H+ | cytosol | - | (FisN_1Lu513) or (FisN_11Hh102 and FisN_11Lh102) | -